Organism: Nocardia farcinica IFM 10152. Proteins placed by automatic annotation (unreviewed entries).

Sub-pathway: N(2)-acetyl-L-ornithine from L-glutamate
Step 3 of 4: N-acetyl-gamma-glutamyl-phosphate reductase (EC 1.2.1.38). Genes: argC (NFA_19360, Q5YYF9)
  N-acetyl-L-glutamate 5-semialdehyde + phosphate + NADP(+) = N-acetyl-L-glutamyl 5-phosphate + NADPH + H(+) [RHEA:21588]
Step 4 of 4: acetylornithine transaminase (EC 2.6.1.11). Genes: argD (NFA_19390, Q5YYF6)
  N(2)-acetyl-L-ornithine + 2-oxoglutarate = N-acetyl-L-glutamate 5-semialdehyde + L-glutamate [RHEA:18049]

Sub-pathway: carbamoyl phosphate from bicarbonate
Step 1 of 1: carbamoyl-phosphate synthase (glutamine-hydrolyzing) (EC 6.3.5.5). Genes: carA (NFA_36200, Q5YTM3)
  hydrogencarbonate + L-glutamine + 2 ATP + H2O = carbamoyl phosphate + L-glutamate + 2 ADP + phosphate + 2 H(+) [RHEA:18633]
  L-glutamine + H2O = L-glutamate + NH4(+) [RHEA:15889]
Step 1 of 1: carbamoyl-phosphate synthase (glutamine-hydrolyzing) (EC 6.3.5.5); carbamoyl-phosphate synthase (ammonia) (EC 6.3.4.16). Genes: carB (NFA_36190, Q5YTM4)
  hydrogencarbonate + L-glutamine + 2 ATP + H2O = carbamoyl phosphate + L-glutamate + 2 ADP + phosphate + 2 H(+) [RHEA:18633]
  hydrogencarbonate + NH4(+) + 2 ATP = carbamoyl phosphate + 2 ADP + phosphate + 2 H(+) [RHEA:18029]

Sub-pathway: L-arginine from L-ornithine and carbamoyl phosphate
Step 1 of 3: ornithine carbamoyltransferase (EC 2.1.3.3). Genes: argF (NFA_19400, Q5YYF5)
  carbamoyl phosphate + L-ornithine = L-citrulline + phosphate + H(+) [RHEA:19513]

Pathway: L-arginine biosynthesis (amino-acid biosynthesis) in Nocardia farcinica IFM 10152.
